Organism: Pedococcus dokdonensis. Proteins placed by automatic annotation (unreviewed entries).

Sub-pathway: glutathione from L-cysteine and L-glutamate
Step 2 of 2: glutathione synthase (EC 6.3.2.3). Genes: gshB (SAMN04489867_3032, A0A1H0TY24)
  gamma-L-glutamyl-L-cysteine + glycine + ATP = glutathione + ADP + phosphate + H(+) [RHEA:13557]

Pathway: glutathione biosynthesis (sulfur metabolism) in Pedococcus dokdonensis.
